Organism: Galactobacter valiniphilus. Proteins placed by automatic annotation (unreviewed entries).

Member: aconitate hydratase (EC 4.2.1.3). Genes: acnA (DWB68_04340, A0A399JKI2)
  citrate = D-threo-isocitrate [RHEA:10336]
Member: methylisocitrate lyase (EC 4.1.3.30). Genes: prpB (DWB68_05580, A0A399JB55)
  (2S,3R)-3-hydroxybutane-1,2,3-tricarboxylate = pyruvate + succinate [RHEA:16809]
Member: 3-isopropylmalate dehydratase (EC 4.2.1.33). Genes: leuC (DWB68_10710, A0A399J8B2)
  (2R,3S)-3-isopropylmalate = (2S)-2-isopropylmalate [RHEA:32287]

Pathway: propanoate degradation (organic acid metabolism) in Galactobacter valiniphilus.
